MapMan bin: Cell wall organisation > cutin and suberin > cuticular lipid formation > acyl-reduction pathway
Species: Glycine max
Database: MapMan bin assignment (MapMan store resource 533)
Identifier: 21.9.1.6
Parent bin: Cell wall organisation > cutin and suberin > cuticular lipid formation
Child terms with annotated genes: Cell wall organisation > cutin and suberin > cuticular lipid formation > acyl-reduction pathway > fatty acyl CoA reductase (10); Cell wall organisation > cutin and suberin > cuticular lipid formation > acyl-reduction pathway > wax ester synthase and diacylglycerol acyltransferase (WSD) (1)

Cell wall organisation > cutin and suberin > cuticular lipid formation > acyl-reduction pathway > fatty acyl CoA reductase (10):
- glyma.09g104800
- LOC100787403 (alcohol-forming fatty acyl-CoA reductase)
- LOC100788680 (alcohol-forming fatty acyl-CoA reductase)
- LOC100788994 (fatty acyl-CoA reductase 3)
- LOC100789566 (fatty acyl-CoA reductase 3)
- LOC100793197 (fatty acyl-CoA reductase 3)
- LOC100793736 (alcohol-forming fatty acyl-CoA reductase)
- LOC100798338 (alcohol-forming fatty acyl-CoA reductase)
- LOC100805240 (fatty acyl-CoA reductase 3)
- LOC100805776 (fatty acyl-CoA reductase 3)

Cell wall organisation > cutin and suberin > cuticular lipid formation > acyl-reduction pathway > wax ester synthase and diacylglycerol acyltransferase (WSD) (1):
LOC100813372
